MapMan bin: Multi-process regulation > calcium-dependent signalling
Species: Marchantia polymorpha
Database: MapMan bin assignment (PLAZA 5.0)
Identifier: 27.7
Parent bin: Multi-process regulation
Child terms with annotated genes: Multi-process regulation > calcium-dependent signalling > calcium sensor (CaM) (1); Multi-process regulation > calcium-dependent signalling > calcium sensor (CML) (25); Multi-process regulation > calcium-dependent signalling > SnRK2-interacting calcium sensor activities (3); Multi-process regulation > calcium-dependent signalling > calcium sensor and kinase (CPK) (7); Multi-process regulation > calcium-dependent signalling > CBL-CIPK calcium sensor and kinase complex (5)

Multi-process regulation > calcium-dependent signalling > calcium sensor (CaM) (1):
- Mapoly0029s0154

Multi-process regulation > calcium-dependent signalling > calcium sensor (CML) (25):
Mapoly0001s0184 Mapoly0001s0559 Mapoly0007s0233 Mapoly0016s0050 Mapoly0029s0154 Mapoly0038s0010 Mapoly0042s0114 Mapoly0042s0115 Mapoly0042s0117 Mapoly0042s0118 Mapoly0045s0017 Mapoly0045s0020 Mapoly0071s0028 Mapoly0071s0047 Mapoly0075s0071 Mapoly0089s0009 Mapoly0097s0037 Mapoly0103s0016 Mapoly0126s0044 Mapoly0126s0045 Mapoly0155s0026 Mapoly0194s0010 Mapoly0212s0014 Mapoly0212s0015 Mapoly0214s0015

Multi-process regulation > calcium-dependent signalling > SnRK2-interacting calcium sensor activities (3):
Mapoly0031s0092, Mapoly0083s0056, Mapoly0103s0051

Multi-process regulation > calcium-dependent signalling > calcium sensor and kinase (CPK) (7):
Mapoly0089s0009, Mapoly0017s0021, Mapoly0214s0015, MapolyY_A0006, Mapoly0004s0215, Mapoly0007s0233, Mapoly0098s0040

Multi-process regulation > calcium-dependent signalling > CBL-CIPK calcium sensor and kinase complex (5):
Mapoly0005s0039 Mapoly0015s0061 Mapoly0025s0017 Mapoly0066s0053 Mapoly0134s0040
